Pyrimidine salvage in Selenobaculum gbiensis ICN-92133

Genome GCF_030273445.1 (Negativicutes); 6 of 11 orthologous groups present.

- Cdd, Cytidine deaminase (COG0295; EC 3.5.4.5): P3F81_RS12000 (WP_147669542.1, 137 aa)
- SsnA, Cytosine deaminase (COG0402; EC 3.5.4.1): P3F81_RS05755 (WP_147668325.1, 426 aa)
- Upp, Uracil phosphoribosyltransferase (COG0035; EC 2.4.2.9): P3F81_RS01145 (WP_147667141.1, 211 aa)
- PyrR, Uracil phosphoribosyltransferase (COG2065; EC 2.4.2.9): P3F81_RS05880 (WP_147668373.1, 184 aa)
- Udk, Uridine kinase (COG0572; EC 2.7.1.48): P3F81_RS07130 (WP_147669146.1, 553 aa)
- DeoA, Thymidine phosphorylase (COG0213; EC 2.4.2.4): P3F81_RS12005 (WP_309320800.1, 440 aa)
Not found in this genome: NrdB (COG0208), NrdA (COG0209), Tdk (COG1435), Udp (COG2820), URH1 (COG1957)
